# Ubiquinone and other terpenoid-quinone biosynthesis - Antrostomus carolinensis (chuck-will's-widow)
KEGG pathway acar00130
Organism: Antrostomus carolinensis (chuck-will's-widow) (Eukaryotes > Animals > Birds > other Neoaves)
Derived from the reference map by orthology, which does not show that the pathway is active here.
Only part of this genome's gene assignments is listed here.
Class: Metabolism > Metabolism of cofactors and vitamins

Ubiquinone biosynthesis, eukaryotes, 4-hydroxybenzoate + polyprenyl-PP => ubiquinone (module M00128, complete in this genome):
1. 4-Hydroxybenzoate + all-trans-Polyprenyl diphosphate => 4-Hydroxy-3-polyprenylbenzoate. all-trans-Polyprenyl diphosphate + 4-Hydroxybenzoate <=> 4-Hydroxy-3-polyprenylbenzoate + Diphosphate (R05000, EC 2.5.1.39). Catalysed by 4-hydroxybenzoate polyprenyltransferase: COQ2 (104525777).
2. 4-Hydroxy-3-polyprenylbenzoate => 3,4-Dihydroxy-5-polyprenylbenzoate. 4-Hydroxy-3-polyprenylbenzoate + 2 Reduced [2Fe-2S] ferredoxin + Oxygen + 2 H+ <=> 3,4-Dihydroxy-5-polyprenylbenzoate + 2 Oxidized [2Fe-2S] ferredoxin + H2O (R08770, EC 1.14.15.45). Catalysed by 4-hydroxy-3-polyprenylbenzoate 5-hydroxylase / 2-methoxy-6-polyprenylphenol 4-hydroxylase: COQ6 (104518421).
3. 3,4-Dihydroxy-5-polyprenylbenzoate => 3-Methoxy-4-hydroxy-5-polyprenylbenzoate. 3,4-Dihydroxy-5-polyprenylbenzoate + S-Adenosyl-L-methionine <=> 3-Methoxy-4-hydroxy-5-polyprenylbenzoate + S-Adenosyl-L-homocysteine (R08771, EC 2.1.1.114). Catalysed by polyprenyldihydroxybenzoate methyltransferase / 3-demethylubiquinol 3-O-methyltransferase: COQ3 (104519351).
4. 3-Methoxy-4-hydroxy-5-polyprenylbenzoate => 2-Polyprenyl-6-methoxyphenol. 3-Methoxy-4-hydroxy-5-polyprenylbenzoate <=> 2-Polyprenyl-6-methoxyphenol + CO2 (R08772, EC 4.1.1.130). Catalysed by 4-hydroxy-3-methoxy-5-polyprenylbenzoate decarboxylase: COQ4 (104530198).
5. 2-Polyprenyl-6-methoxyphenol => 2-Methoxy-6-all-trans-polyprenyl-1,4-benzoquinol. 2-Polyprenyl-6-methoxyphenol + 2 Reduced [2Fe-2S] ferredoxin + Oxygen + 2 H+ <=> 2-Methoxy-6-all-trans-polyprenyl-1,4-benzoquinol + 2 Oxidized [2Fe-2S] ferredoxin + H2O (R13426, EC 1.14.15.46). Catalysed by 4-hydroxy-3-polyprenylbenzoate 5-hydroxylase / 2-methoxy-6-polyprenylphenol 4-hydroxylase: COQ6.
6. 2-Methoxy-6-all-trans-polyprenyl-1,4-benzoquinol => 5-Methoxy-2-methyl-3-(all-trans-polyprenyl)benzene-1,4-diol. S-Adenosyl-L-methionine + 2-Methoxy-6-all-trans-polyprenyl-1,4-benzoquinol <=> S-Adenosyl-L-homocysteine + 5-Methoxy-2-methyl-3-(all-trans-polyprenyl)benzene-1,4-diol (R09737, EC 2.1.1.201). Catalysed by 2-methoxy-6-polyprenyl-1,4-benzoquinol methylase: COQ5 (104518937).
7. 5-Methoxy-2-methyl-3-(all-trans-polyprenyl)benzene-1,4-diol <=> 2-Polyprenyl-3-methyl-6-methoxy-1,4-benzoquinone. Reaction R13456.
8. 2-Polyprenyl-3-methyl-6-methoxy-1,4-benzoquinone => 2-Polyprenyl-3-methyl-5-hydroxy-6-methoxy-1,4-benzoquinone. 2-Polyprenyl-3-methyl-6-methoxy-1,4-benzoquinone + NADH + Oxygen <=> 2-Polyprenyl-3-methyl-5-hydroxy-6-methoxy-1,4-benzoquinone + NAD+ + H2O (R13408, EC 1.14.13.253). Catalysed by 3-demethoxyubiquinone 3-hydroxylase (NADH): COQ7 (104518865).
9. 2-Polyprenyl-3-methyl-5-hydroxy-6-methoxy-1,4-benzoquinone <=> Ubiquinone. 2-Polyprenyl-3-methyl-5-hydroxy-6-methoxy-1,4-benzoquinone + S-Adenosyl-L-methionine <=> Ubiquinone + S-Adenosyl-L-homocysteine (R08781, EC 2.1.1.64). Catalysed by polyprenyldihydroxybenzoate methyltransferase / 3-demethylubiquinol 3-O-methyltransferase: COQ3.

Further reactions:
  5-Methoxy-2-methyl-3-(all-trans-polyprenyl)benzene-1,4-diol => 3-Demethylubiquinol. 5-Methoxy-2-methyl-3-(all-trans-polyprenyl)benzene-1,4-diol + Reduced acceptor + Oxygen <=> 3-Demethylubiquinol + Acceptor + H2O (R12067, EC 1.14.99.60). Catalysed by 3-demethoxyubiquinol 3-hydroxylase: COQ7.
  Vitamin K1 epoxide => Phylloquinone. Phylloquinone + Oxidized dithiothreitol + H2O <=> Vitamin K1 epoxide + Dithiothreitol (R03511, EC 1.17.4.4). Catalysed by vitamin-K-epoxide reductase (warfarin-sensitive): VKORC1L1 (104522469).
  Links 2-Polyprenyl-3-methyl-6-methoxy-1,4-benzoquinone and 2-Polyprenyl-3-methyl-5-hydroxy-6-methoxy-1,4-benzoquinone. 2-Polyprenyl-3-methyl-6-methoxy-1,4-benzoquinone + Reduced acceptor + Oxygen <=> 2-Polyprenyl-3-methyl-5-hydroxy-6-methoxy-1,4-benzoquinone + Acceptor + H2O (R08775, EC 1.14.13.-). Catalysed by 3-demethoxyubiquinol 3-hydroxylase: COQ7.
  2,3-Epoxymenaquinone => Menaquinone. 2,3-Epoxymenaquinone + Dithiothreitol <=> Menaquinone + Oxidized dithiothreitol + H2O (R09992, EC 1.17.4.4). Catalysed by vitamin-K-epoxide reductase (warfarin-sensitive): VKORC1L1.
  L-Tyrosine => 3-(4-Hydroxyphenyl)pyruvate. L-Tyrosine + 2-Oxoglutarate <=> 3-(4-Hydroxyphenyl)pyruvate + L-Glutamate (R00734, EC 2.6.1.5). Catalysed by tyrosine aminotransferase: TAT (104527117).
  3-(4-Hydroxyphenyl)pyruvate => Homogentisate. 3-(4-Hydroxyphenyl)pyruvate + Oxygen <=> Homogentisate + CO2 (R02521, EC 1.13.11.27). Catalysed by 4-hydroxyphenylpyruvate dioxygenase: HPD (104524762).
  2-Hexaprenyl-3-methyl-5-hydroxy-6-methoxy-1,4-benzoquinone => Ubiquinone. 2-Hexaprenyl-3-methyl-5-hydroxy-6-methoxy-1,4-benzoquinone + S-Adenosyl-L-methionine <=> Ubiquinone-6 + S-Adenosyl-L-homocysteine (R02175, EC 2.1.1.64). Catalysed by polyprenyldihydroxybenzoate methyltransferase / 3-demethylubiquinol 3-O-methyltransferase: COQ3.
  S-Adenosyl-L-methionine + 3-Demethylubiquinone-9 <=> S-Adenosyl-L-homocysteine + Ubiquinone-9 (R07235, EC 2.1.1.64). Catalysed by polyprenyldihydroxybenzoate methyltransferase / 3-demethylubiquinol 3-O-methyltransferase: COQ3.
  2-Polyprenyl-6-methoxyphenol + Oxygen <=> 2-Polyprenyl-6-methoxy-1,4-benzoquinone + H2O (R08773, EC 1.14.13.-). Catalysed by 4-hydroxy-3-polyprenylbenzoate 5-hydroxylase / 2-methoxy-6-polyprenylphenol 4-hydroxylase: COQ6.
  2-Polyprenyl-6-methoxy-1,4-benzoquinone + S-Adenosyl-L-methionine <=> 2-Polyprenyl-3-methyl-6-methoxy-1,4-benzoquinone + S-Adenosyl-L-homocysteine (R08774). Catalysed by 2-methoxy-6-polyprenyl-1,4-benzoquinol methylase: COQ5.

Modules complete in this genome:
  Ubiquinone biosynthesis, eukaryotes, 4-hydroxybenzoate + polyprenyl-PP => ubiquinone (M00128)
